Glycine, serine and threonine metabolism in Companilactobacillus allii
Subsystem of Lactobacillus sp. WiKim39 strain WiKim39 (Tjmoutinho/Lactobacillus), a genome-scale metabolic model of Companilactobacillus allii. It holds 14 reactions and 17 genes.
The model file names no subsystems; reactions are grouped by the subsystem or pathway that their identifiers have in BiGG, VMH, KEGG or MetaCyc, so a group may be only a fragment of its pathway.

- ATP + L-Aspartate <=> ADP + 4-Phospho-L-aspartate in the cytosol. ATP:L-aspartate 4-phosphotransferase (EC 2.7.2.4), encoded by 1847728_._3_._peg_._1502 or 1847728_._3_._peg_._466.
- NADPH + H+ + 4-Phospho-L-aspartate => NADP + Phosphate + L-Aspartate4-semialdehyde in the cytosol. L-Aspartate-4-semialdehyde:NADP+ oxidoreductase (phosphorylating) (EC 1.2.1.11), encoded by 1847728_._3_._peg_._1510 or 1847728_._3_._peg_._1510.
- ATP + Glycerate <=> ADP + H+ + 3-Phosphoglycerate in the cytosol. ATP:(R)-glycerate 3-phosphotransferase (EC 2.7.1.31), encoded by 1847728_._3_._peg_._1327.
- NAD + 3-Phosphoglycerate <=> NADH + H+ + 3-Phosphonooxypyruvate in the cytosol. 3-Phospho-D-glycerate:NAD+ 2-oxidoreductase (EC 1.1.1.95), encoded by 1847728_._3_._peg_._834.
- L-Threonine => NH3 + 2-Oxobutyrate in the cytosol. L-threonine ammonia-lyase (2-oxobutanoate-forming) (EC 4.3.1.19), encoded by 1847728_._3_._peg_._780.
- NADP + Choline <=> NADPH + H+ + Betaine aldehyde in the cytosol. rxn12191 (EC 1.1.1.-, 1.1.1.1), encoded by 1847728_._3_._peg_._1488 or 1847728_._3_._peg_._2084 or 1847728_._3_._peg_._769.
- NAD + Choline <=> NADH + H+ + Betaine aldehyde in the cytosol. choline dehydrogenase (EC 1.1.1.1), encoded by 1847728_._3_._peg_._1488 or 1847728_._3_._peg_._2084 or 1847728_._3_._peg_._769.
- H2O + Cystathionine => NH3 + L-Cysteine + 2-Oxobutyrate in the cytosol. L-cystathionine cysteine-lyase (deaminating; 2-oxobutanoate-forming) (EC 4.4.1.1), encoded by 1847728_._3_._peg_._468.
- L-Serine + H+ + H2S <=> H2O + L-Cysteine in the cytosol. L-serine hydro-lyase (adding hydrogen sulfide, L-cysteine-forming) (EC 4.2.1.22), encoded by 1847728_._3_._peg_._469.
- S-Adenosyl-homocysteine + H+ + Sarcosine => S-Adenosyl-L-methionine + Glycine in the cytosol. S-Adenosyl-L-methionine:glycine N-methyltransferase (EC 2.1.1.156, 2.1.1.162, 2.1.1.20), no gene assigned.
- H2O + Glycine + 5-10-Methylenetetrahydrofolate <=> L-Serine + Tetrahydrofolate in the cytosol. 5,10-Methylenetetrahydrofolate:glycine hydroxymethyltransferase (EC 2.1.2.1), encoded by 1847728_._3_._peg_._2341.
- L-Serine => NH3 + Pyruvate in the cytosol. L-serine ammonia-lyase (EC 4.2.1.13, 4.3.1.17, 4.3.1.19), encoded by 1847728_._3_._peg_._896 and 1847728_._3_._peg_._897.
- L-Serine + Indoleglycerol phosphate => H2O + L-Tryptophan + Glyceraldehyde3-phosphate in the cytosol. L-serine hydro-lyase [adding 1-C-(indol-3-yl)glycerol 3-phosphate; L-tryptophan and glyceraldehyde-3-phosphate-forming] (EC 4.2.1.20), encoded by 1847728_._3_._peg_._1439 and 1847728_._3_._peg_._1440.
- Tetrahydrofolate + S-Aminomethyldihydrolipoylprotein => NH3 + 5-10-Methylenetetrahydrofolate + Dihydrolipolprotein in the cytosol. S-aminomethyldihydrolipoylprotein:(6S)-tetrahydrofolate aminomethyltransferase (ammonia-forming) (EC 2.1.2.10), encoded by 1847728_._3_._peg_._1743.

Genes: 1847728_._3_._peg_._896, 1847728_._3_._peg_._897, 1847728_._3_._peg_._1502, 1847728_._3_._peg_._466, 1847728_._3_._peg_._1327, 1847728_._3_._peg_._2341, 1847728_._3_._peg_._1510, 1847728_._3_._peg_._780, 1847728_._3_._peg_._1488, 1847728_._3_._peg_._2084, 1847728_._3_._peg_._769, 1847728_._3_._peg_._469, 1847728_._3_._peg_._834, 1847728_._3_._peg_._1743, 1847728_._3_._peg_._468, 1847728_._3_._peg_._1439, 1847728_._3_._peg_._1440